Organism: Triticum aestivum
Source: MapMan bin assignment (PLAZA 5.0)

Genes assigned to this bin (10):
TraesCS1B03G1208900, TraesCS1B03G1226900, TraesCS1B03G1227100, TraesCS2A03G0558600, TraesCS3B03G0939400, TraesCS4B03G0352400, TraesCS6D03G0502000, TraesCS6D03G0863700, TraesCS7D03G0532500, TraesCS7D03G1256000

MapMan bin: Cellular respiration > oxidative phosphorylation > cytochrome c > CCM cytochrome c maturation system (system I) > apocytochrome-heme assembly complex > component CcmFn
Identifier: 2.4.4.2.3.2
Parent bin: Cellular respiration > oxidative phosphorylation > cytochrome c > CCM cytochrome c maturation system (system I) > apocytochrome-heme assembly complex
